# Pentose phosphate pathway - Porphyromonas sp. oral taxon 275
KEGG pathway porp00030
Organism: Porphyromonas sp. oral taxon 275 (Prokaryotes > Bacteria > Bacteroidota > Porphyromonas)
Projected from a reference pathway through KEGG orthologs, so not all of it need apply to this organism.
Class: Metabolism > Carbohydrate metabolism

## Pentose phosphate pathway, oxidative phase, glucose-6P => ribulose-5P (module M00006, complete in this genome)
(1) beta-D-Glucose 6-phosphate => D-Glucono-1,5-lactone 6-phosphate. beta-D-Glucose 6-phosphate + NADP+ <=> D-Glucono-1,5-lactone 6-phosphate + NADPH + H+ (R02736, EC 1.1.1.363, 1.1.1.49). Catalysed by glucose-6-phosphate 1-dehydrogenase: zwf (J4862_01680). Alternatively: beta-D-Glucose 6-phosphate + NAD+ <=> D-Glucono-1,5-lactone 6-phosphate + NADH + H+ (R10907, EC 1.1.1.363). Catalysed by glucose-6-phosphate 1-dehydrogenase: zwf.
(2) D-Glucono-1,5-lactone 6-phosphate => 6-Phospho-D-gluconate. D-Glucono-1,5-lactone 6-phosphate + H2O <=> 6-Phospho-D-gluconate (R02035, EC 3.1.1.31). Catalysed by 6-phosphogluconolactonase: pgl (J4862_01675).
(3) 6-Phospho-D-gluconate => D-Ribulose 5-phosphate. 6-Phospho-D-gluconate + NADP+ <=> D-Ribulose 5-phosphate + CO2 + NADPH + H+ (R01528, EC 1.1.1.44). Catalysed by 6-phosphogluconate dehydrogenase: gnd (J4862_01685). Alternatively: 6-Phospho-D-gluconate + NAD+ <=> D-Ribulose 5-phosphate + CO2 + NADH + H+ (R10221, EC 1.1.1.343). Catalysed by 6-phosphogluconate dehydrogenase: gnd.

## Pentose phosphate pathway (Pentose phosphate cycle) (module M00004, partly present)
(1) beta-D-Glucose 6-phosphate => D-Glucono-1,5-lactone 6-phosphate. Reaction R02736 (zwf), as in step 1 of module M00006. Alternatively: Reaction R10907 (zwf), as in step 1 of module M00006.
(2) D-Glucono-1,5-lactone 6-phosphate => 6-Phospho-D-gluconate. Reaction R02035 (pgl), as in step 2 of module M00006.
(3) 6-Phospho-D-gluconate => D-Ribulose 5-phosphate. Reaction R01528 (gnd), as in step 3 of module M00006. Alternatively: Reaction R10221 (gnd), as in step 3 of module M00006.
(4) D-Ribulose 5-phosphate <=> D-Xylulose 5-phosphate (R01529, EC 5.1.3.1). Catalysed by ribulose-phosphate 3-epimerase: J4862_08690.
(5) From the product of step 3: D-Ribulose 5-phosphate <=> D-Ribose 5-phosphate. D-Ribose 5-phosphate <=> D-Ribulose 5-phosphate (R01056, EC 5.3.1.6). Catalysed by ribose 5-phosphate isomerase B: rpiB (J4862_03260).
(6) D-Ribose 5-phosphate + D-Xylulose 5-phosphate <=> Sedoheptulose 7-phosphate + D-Glyceraldehyde 3-phosphate. Sedoheptulose 7-phosphate + D-Glyceraldehyde 3-phosphate <=> D-Ribose 5-phosphate + D-Xylulose 5-phosphate (R01641, EC 2.2.1.1). Catalysed by transketolase: J4862_03265.
(7) Sedoheptulose 7-phosphate + D-Glyceraldehyde 3-phosphate <=> D-Erythrose 4-phosphate + D-Fructose 6-phosphate. Reaction R08575. No gene is listed for this step.
(8) D-Erythrose 4-phosphate + D-Xylulose 5-phosphate <=> D-Fructose 6-phosphate + D-Glyceraldehyde 3-phosphate. D-Fructose 6-phosphate + D-Glyceraldehyde 3-phosphate <=> D-Erythrose 4-phosphate + D-Xylulose 5-phosphate (R01067, EC 2.2.1.1). Catalysed by transketolase: J4862_03265.
(9) D-Fructose 6-phosphate <=> alpha-D-Glucose 6-phosphate. alpha-D-Glucose 6-phosphate <=> D-Fructose 6-phosphate (R13199, EC 5.3.1.9). Catalysed by glucose-6-phosphate isomerase: J4862_03845.
(10) alpha-D-Glucose 6-phosphate <=> beta-D-Glucose 6-phosphate (R02739, EC 5.3.1.9). Catalysed by glucose-6-phosphate isomerase: J4862_03845.

## Formaldehyde assimilation, ribulose monophosphate pathway (module M00345, partly present)
(1) D-Ribulose 5-phosphate + Formaldehyde <=> D-arabino-Hex-3-ulose 6-phosphate. Reaction R05338. No gene is listed for this step.
(2) D-arabino-Hex-3-ulose 6-phosphate <=> D-Fructose 6-phosphate. Reaction R05339. No gene is listed for this step.
(3) D-Fructose 6-phosphate => D-Fructose 1,6-bisphosphate. ATP + D-Fructose 6-phosphate <=> ADP + D-Fructose 1,6-bisphosphate (R00756, EC 2.7.1.11). Catalysed by 6-phosphofructokinase 1: pfkA (J4862_08200).
(4) D-Fructose 1,6-bisphosphate <=> D-Glyceraldehyde 3-phosphate. D-Fructose 1,6-bisphosphate <=> Glycerone phosphate + D-Glyceraldehyde 3-phosphate (R01068, EC 4.1.2.13). Catalysed by fructose-bisphosphate aldolase, class II: J4862_03790.

## Further reactions
  D-Ribose 5-phosphate <=> 5-Phospho-alpha-D-ribose 1-diphosphate. ATP + D-Ribose 5-phosphate <=> AMP + 5-Phospho-alpha-D-ribose 1-diphosphate (R01049, EC 2.7.6.1). Catalysed by ribose-phosphate pyrophosphokinase: J4862_05035.
  D-Fructose 6-phosphate <=> D-Fructose 1,6-bisphosphate. Diphosphate + D-Fructose 6-phosphate <=> Orthophosphate + D-Fructose 1,6-bisphosphate (R00764, EC 2.7.1.90). Catalysed by diphosphate-dependent phosphofructokinase: J4862_01705.
  D-Fructose 1,6-bisphosphate => D-Fructose 6-phosphate. D-Fructose 1,6-bisphosphate + H2O <=> D-Fructose 6-phosphate + Orthophosphate (R00762, EC 3.1.3.11). Catalysed by fructose-1,6-bisphosphatase III: J4862_05290.
  alpha-D-Glucose 6-phosphate <=> beta-D-Fructose 6-phosphate (R02740, EC 5.3.1.9). Catalysed by glucose-6-phosphate isomerase: J4862_03845.
  alpha-D-Ribose 1-phosphate <=> D-Ribose 5-phosphate (R01057, EC 5.4.2.2). Catalysed by phosphoglucomutase: J4862_03615.
  2-Deoxy-D-ribose 5-phosphate <=> D-Glyceraldehyde 3-phosphate. 2-Deoxy-D-ribose 5-phosphate <=> D-Glyceraldehyde 3-phosphate + Acetaldehyde (R01066, EC 4.1.2.4). Catalysed by deoxyribose-phosphate aldolase: deoC (J4862_08630).

## Modules complete in this genome
  PRPP biosynthesis, ribose-5P => PRPP (M00005)
  Pentose phosphate pathway, oxidative phase, glucose-6P => ribulose-5P (M00006)
